Pentose and glucuronate interconversions in Azospirillum sp. (strain B510)
Subsystem of Path2Models BMID000000141820, a genome-scale metabolic model of Azospirillum sp. (strain B510). It holds 14 reactions and 35 genes.
The model assigns no subsystems; reactions are grouped by the KEGG pathway of their KEGG reaction, so a group may be only a fragment of its pathway. Arrows are two-way because the pipeline did not curate directions.

reaction | equation | compartment | EC | gene rule | PMID
D-Ribulose-5-phosphate 3-epimerase | D-xylulose 5-phosphate(2-) ⇌ D-ribulose 5-phosphate(2-) | intracellular | 5.1.3.1 | AZL_015270 or MetaCyc_GBYD_1553_MONOMER | -
ATP:D-xylulose 5-phosphotransferase | H(+) + D-xylulose 5-phosphate(2-) + ADP ⇌ ATP + D-Xylulose | intracellular | 2.7.1.17 | AZL_b00080 | -
D-xylose aldose-ketose-isomerase | D-xylose ⇌ D-Xylulose | intracellular | 5.3.1.5 | AZL_b00070 | -
UTP:alpha-D-glucose-1-phosphate uridylyltransferase | H(+) + diphosphate(3-) + UDP-D-glucose(2-) ⇌ H(+) + UTP (3-) + alpha-D-glucose 1-phosphate(2-) | intracellular | 2.7.7.9 | AZL_d00310 or MetaCyc_GBYD_5313_MONOMER | -
D-glucuronate aldose-ketose-isomerase | D-glucopyranuronate ⇌ D-fructuronate | intracellular | 5.3.1.12 | AZL_d01370 | -
D-Mannonate:NAD+ 5-oxidoreductase | H(+) + NADH(2-) + D-fructuronate ⇌ D-mannonate + NAD(+) | intracellular | 1.1.1.57 | AZL_e02210 | -
D-mannonate hydro-lyase | H2O + 2-dehydro-3-deoxy-D-gluconate ⇌ D-mannonate | intracellular | 4.2.1.8 | AZL_a04740 or AZL_a08380 or AZL_e02160 or AZL_e03370 or MetaCyc_GBYD_3435_MONOMER or MetaCyc_GBYD_6029_MONOMER or MetaCyc_GBYD_6151_MONOMER or MetaCyc_GBYD_3808_MONOMER | -
UDP-glucose:NAD+ 6-oxidoreductase | H2O + UDP-D-glucose(2-) + 2 NAD(+) ⇌ 3 H(+) + 2 NADH(2-) + UDP-alpha-D-glucuronate(3-) | intracellular | 1.1.1.22 | AZL_d00320 or MetaCyc_GBYD_5537_MONOMER or MetaCyc_GBYD_5314_MONOMER | -
D-Altronate:NAD+ 3-oxidoreductase | H(+) + NADH(2-) + D-Tagaturonate ⇌ D-altronate + NAD(+) | intracellular | 1.1.1.57, 1.1.1.58 | AZL_c04510 | -
D-altronate hydro-lyase (2-dehydro-3-deoxy-D-gluconate-forming) | H2O + 2-dehydro-3-deoxy-D-gluconate ⇌ D-altronate | intracellular | 4.2.1.7 | AZL_a06380 or AZL_d01360 or MetaCyc_GBYD_5418_MONOMER or MetaCyc_GBYD_3599_MONOMER | -
2-Dehydro-3-deoxy-D-gluconate:NAD+ 5-oxidoreductase | H(+) + NADH(2-) + 3-deoxy-D-glycero-hexo-2,5-diulosonate ⇌ 2-dehydro-3-deoxy-D-gluconate + NAD(+) | intracellular | 1.1.1.125, 1.1.1.127 | AZL_d01440 or MetaCyc_GBYD_5426_MONOMER | -
D-Galacturonate aldose-ketose-isomerase | D-Tagaturonate ⇌ alpha-D-galacturonate | intracellular | 5.3.1.12 | AZL_d01370 | -
5-Dehydro-4-deoxy-D-glucuronate ketol-isomerase | 5-dehydro-4-deoxy-D-glucuronate ⇌ 3-deoxy-D-glycero-hexo-2,5-diulosonate | intracellular | 5.3.1.17 | AZL_d01450 or MetaCyc_GBYD_5427_MONOMER | -
2,5-dioxopentanoate:NADP+ 5-oxidoreductase | H2O + NADP(+) + 2,5-dioxopentanoate ⇌ 2 H(+) + 2-oxoglutarate + NADPH | intracellular | 1.2.1.-, 1.2.1.26, 1.2.1.3 | AZL_b03600 or AZL_c00820 or AZL_c03200 or AZL_d02870 or AZL_d03890 or AZL_e04130 or MetaCyc_GBYD_6181_MONOMER | -